Organism: Leishmania donovani. Proteins placed by automatic annotation (unreviewed entries).

Other members. Genes: LdCL_090006500 (E9B9Q2), LdCL_270032700 (E9BJH3), LdCL_330025500 (E9BQB8), LdCL_350036000 (E9BSI1), LdCL_360025800 (E9BTR2), LdCL_090013300 (A0A3S5H6D8), LdCL_110017900 (A0A3S7WRR3), LdCL_230013700 (A0A3S7WXL3), LdCL_240007800 (A0A3S7WY22), LdCL_300015900 (A0A3S7X374), LdCL_350044300 (A0A3S7X9Q7)

Pathway: protein ubiquitination (protein modification) in Leishmania donovani.
